# Coenzyme metabolism > molybdenum cofactor biosynthesis > molybdenum ion insertion

Organism: Glycine max
Source: MapMan bin assignment (PLAZA 5.0)

Coenzyme metabolism > molybdenum cofactor biosynthesis > molybdenum ion insertion > bifunctional molybdopterin adenylyltransferase and molybdenumtransferase (CNX1) (1):
- LOC100783265 (molybdopterin biosynthesis protein CNX1-like)

Identifier: 7.1.3
Parent bin: Coenzyme metabolism > molybdenum cofactor biosynthesis
Child terms with annotated genes: Coenzyme metabolism > molybdenum cofactor biosynthesis > molybdenum ion insertion > bifunctional molybdopterin adenylyltransferase and molybdenumtransferase (CNX1) (1)
